# Naphthalene degradation - Paraglaciecola psychrophila
KEGG pathway gps00626
Organism: Paraglaciecola psychrophila (Prokaryotes > Bacteria > other Gammaproteobacteria > Paraglaciecola)
Genes are placed on KEGG's reference pathway by orthology. The organism may not use every step.
Class: Metabolism > Xenobiotics biodegradation and metabolism

Reactions:
- 1-Hydroxymethylnaphthalene => 1-Naphthaldehyde. 1-Hydroxymethylnaphthalene + NAD+ <=> 1-Naphthaldehyde + NADH + H+ (R06917, EC 1.1.1.1). Catalysed by S-(hydroxymethyl)glutathione dehydrogenase / alcohol dehydrogenase: C427_1938, C427_3955.
- (2-Naphthyl)methanol => 2-Naphthaldehyde. (2-Naphthyl)methanol + NAD+ <=> 2-Naphthaldehyde + NADH + H+ (R06927, EC 1.1.1.1). Catalysed by S-(hydroxymethyl)glutathione dehydrogenase / alcohol dehydrogenase: C427_1938, C427_3955.
